AMP biosynthesis via salvage pathway in Borreliella japonica

Class: Purine metabolism. Proteins placed by automatic annotation (unreviewed entries).

Sub-pathway: AMP from ADP
Step 1 of 1: adenylate kinase (EC 2.7.4.3). Genes: adk (SAMN02983004_00440, A0A1G4PEA7)
  AMP + ATP = 2 ADP [RHEA:12973]

Sub-pathway: AMP from adenine
Step 1 of 1: adenine phosphoribosyltransferase (EC 2.4.2.7). Genes: apt (SAMN02983004_00068, A0A1G4P2C8)
  AMP + diphosphate = 5-phospho-alpha-D-ribose 1-diphosphate + adenine [RHEA:16609]
